Organism: Allosphingosinicella humi. Proteins placed by automatic annotation (unreviewed entries).

Member: glycine hydroxymethyltransferase (EC 2.1.2.1); D-alanine 2-hydroxymethyltransferase (EC 2.1.2.7). Genes: glyA (DF286_10935, A0A2U2J4T1)
  (6R)-5,10-methylene-5,6,7,8-tetrahydrofolate + glycine + H2O = (6S)-5,6,7,8-tetrahydrofolate + L-serine [RHEA:15481]
  (6R)-5,10-methylene-5,6,7,8-tetrahydrofolate + D-alanine + H2O = 2-methylserine + (6S)-5,6,7,8-tetrahydrofolate [RHEA:10064]
Member: methylenetetrahydrofolate reductase (NADH) (EC 1.5.1.54); methylenetetrahydrofolate reductase [NAD(P)H] (EC 1.5.1.20). Genes: DF286_06705 (A0A2U2J2M2)
  (6S)-5-methyl-5,6,7,8-tetrahydrofolate + NAD(+) = (6R)-5,10-methylene-5,6,7,8-tetrahydrofolate + NADH + H(+) [RHEA:19821]
Member: methenyltetrahydrofolate cyclohydrolase (EC 3.5.4.9); methylenetetrahydrofolate dehydrogenase (NADP(+)) (EC 1.5.1.5). Genes: folD (DF286_07980, A0A2U2J384)
  (6R)-5,10-methenyltetrahydrofolate + H2O = (6R)-10-formyltetrahydrofolate + H(+) [RHEA:23700]
  (6R)-5,10-methylene-5,6,7,8-tetrahydrofolate + NADP(+) = (6R)-5,10-methenyltetrahydrofolate + NADPH [RHEA:22812]

Pathway: tetrahydrofolate interconversion (one-carbon metabolism) in Allosphingosinicella humi.
